Cysteine and methionine metabolism - Breoghania sp. L-A4
KEGG pathway brn00270
Organism: Breoghania sp. L-A4 (Prokaryotes > Bacteria > Alphaproteobacteria > Breoghania)
Genes are placed on KEGG's reference pathway by orthology. The organism may not use every step.
Class: Metabolism > Amino acid metabolism

Cysteine and methionine are sulfur-containing amino acids. Cysteine is synthesized from serine through different pathways in different organism groups. In bacteria and plants, cysteine is converted from serine (via acetylserine) by transfer of hydrogen sulfide. In animals, methionine-derived homocysteine is used as sulfur source and its condensation product with serine (cystathionine) is converted to cysteine. Cysteine is metabolized to pyruvate in multiple routes. Methionine is an essential amino acid, which animals cannot synthesize. In bacteria and plants, methionine is synthesized from aspartate. S-Adenosylmethionine (SAM), synthesized from methionine and ATP, is a methyl group donor in many important transfer reactions including DNA methylation for regulation of gene expression. SAM may also be used to regenerate methionine in the methionine salvage pathway.

## Methionine biosynthesis, aspartate => homoserine => methionine (module M00017, complete in this genome)
1) L-Aspartate => 4-Phospho-L-aspartate. ATP + L-Aspartate <=> ADP + 4-Phospho-L-aspartate (R00480, EC 2.7.2.4). Catalysed by aspartate kinase: D1F64_13115, D1F64_20990.
2) 4-Phospho-L-aspartate => L-Aspartate 4-semialdehyde. L-Aspartate 4-semialdehyde + Orthophosphate + NADP+ <=> 4-Phospho-L-aspartate + NADPH + H+ (R02291, EC 1.2.1.11). Catalysed by aspartate-semialdehyde dehydrogenase: D1F64_22495.
3) L-Aspartate 4-semialdehyde <=> L-Homoserine. L-Homoserine + NAD+ <=> L-Aspartate 4-semialdehyde + NADH + H+ (R01773, EC 1.1.1.3). Catalysed by homoserine dehydrogenase: D1F64_14125. Alternatively: L-Homoserine + NADP+ <=> L-Aspartate 4-semialdehyde + NADPH + H+ (R01775, EC 1.1.1.3). Catalysed by homoserine dehydrogenase: D1F64_14125.
4) L-Homoserine <=> O-Succinyl-L-homoserine. Succinyl-CoA + L-Homoserine <=> CoA + O-Succinyl-L-homoserine (R01777, EC 2.3.1.46). Catalysed by homoserine O-acetyltransferase/O-succinyltransferase: D1F64_00705.
5) O-Succinyl-L-homoserine => L-Cystathionine. O-Succinyl-L-homoserine + L-Cysteine <=> L-Cystathionine + Succinate (R03260, EC 2.5.1.48). Catalysed by cystathionine gamma-synthase: D1F64_08645.
6) From the product of step 3: L-Homoserine => O-Phospho-L-homoserine. Reaction R01771. No gene is listed for this step.
7) O-Phospho-L-homoserine => L-Cystathionine. Reaction R13363. No gene is listed for this step.
8) L-Cystathionine => L-Homocysteine. L-Cystathionine + H2O <=> L-Homocysteine + Ammonia + Pyruvate (R01286, EC 4.4.1.13). Catalysed by cysteine-S-conjugate beta-lyase: metC (D1F64_13885).
9) L-Homocysteine => L-Methionine. 5-Methyltetrahydrofolate + L-Homocysteine <=> Tetrahydrofolate + L-Methionine (R00946, EC 2.1.1.13). Catalysed by 5-methyltetrahydrofolate--homocysteine methyltransferase: D1F64_16770. Alternatively: 5-Methyltetrahydropteroyltri-L-glutamate + L-Homocysteine <=> Tetrahydropteroyltri-L-glutamate + L-Methionine (R04405, EC 2.1.1.14). Catalysed by 5-methyltetrahydropteroyltriglutamate--homocysteine methyltransferase: D1F64_08705.

## Cysteine biosynthesis, serine => cysteine (module M00021, complete in this genome)
1) L-Serine <=> O-Acetyl-L-serine. L-Serine + Acetyl-CoA <=> O-Acetyl-L-serine + CoA (R00586, EC 2.3.1.30). Catalysed by serine O-acetyltransferase: cysE (D1F64_15100).
2) O-Acetyl-L-serine + Hydrogen sulfide => L-Cysteine. O-Acetyl-L-serine + Hydrogen sulfide <=> L-Cysteine + Acetate (R00897, EC 2.5.1.47). Catalysed by cysteine synthase: cysK (D1F64_01210), D1F64_13835.

## Methionine degradation (module M00035, partly present)
1) L-Methionine => S-Adenosyl-L-methionine. Orthophosphate + Diphosphate + S-Adenosyl-L-methionine <=> ATP + L-Methionine + H2O (R00177, EC 2.5.1.6). Catalysed by S-adenosylmethionine synthetase: D1F64_01660.
2) S-Adenosyl-L-methionine => S-Adenosyl-L-homocysteine. Reaction R04858. No gene is listed for this step.
3) S-Adenosyl-L-homocysteine => L-Homocysteine. S-Adenosyl-L-homocysteine + H2O <=> Adenosine + L-Homocysteine (R00192, EC 3.13.2.1). Catalysed by adenosylhomocysteinase: D1F64_02125.
4) L-Serine + L-Homocysteine => L-Cystathionine. Reaction R01290. No gene is listed for this step.

## Further reactions
S-Adenosyl-L-methionine => S-Adenosylmethioninamine. S-Adenosyl-L-methionine + H+ <=> S-Adenosylmethioninamine + CO2 (R00178, EC 4.1.1.50). Catalysed by S-adenosylmethionine decarboxylase: speD (D1F64_11960).
S-Adenosylmethioninamine => 5'-Methylthioadenosine. S-Adenosylmethioninamine + Putrescine <=> 5'-Methylthioadenosine + Spermidine (R01920, EC 2.5.1.16). Catalysed by spermidine synthase: D1F64_11965.
5'-Methylthioadenosine => S-Methyl-5-thio-D-ribose 1-phosphate. 5'-Methylthioadenosine + Orthophosphate <=> Adenine + S-Methyl-5-thio-D-ribose 1-phosphate (R01402, EC 2.4.2.28). Catalysed by 5'-methylthioadenosine phosphorylase: D1F64_17400; purine-nucleoside/S-methyl-5'-thioadenosine phosphorylase / adenosine deaminase: pgeF (D1F64_17335).
S-Methyl-5-thio-D-ribose 1-phosphate <=> S-Methyl-5-thio-D-ribulose 1-phosphate (R04420, EC 5.3.1.23). Catalysed by methylthioribose-1-phosphate isomerase: mtnA (D1F64_17510).
Methanethiol => L-Methionine. O-Acetyl-L-homoserine + Methanethiol <=> L-Methionine + Acetate (R00651, EC 2.5.1.49). Catalysed by O-acetylhomoserine (thiol)-lyase: D1F64_18565.
S-Adenosyl-L-methionine => N-Acyl-L-homoserine lactone + 5'-Methylthioadenosine. Acyl-[acyl-carrier protein] + S-Adenosyl-L-methionine <=> Acyl-carrier protein + 5'-Methylthioadenosine + N-Acyl-L-homoserine lactone (R08940, EC 2.3.1.184). Catalysed by acyl homoserine lactone synthase: D1F64_17050.
L-Homoserine => O-Acetyl-L-homoserine. Acetyl-CoA + L-Homoserine <=> CoA + O-Acetyl-L-homoserine (R01776, EC 2.3.1.31). Catalysed by homoserine O-acetyltransferase/O-succinyltransferase: D1F64_00705.
O-Acetyl-L-homoserine => L-Homocysteine. O-Acetyl-L-homoserine + Hydrogen sulfide <=> L-Homocysteine + Acetate (R01287, EC 2.5.1.49). Catalysed by O-acetylhomoserine (thiol)-lyase: D1F64_18565.
O-Acetyl-L-homoserine => L-Homocysteine. O-Acetyl-L-homoserine + Thiosulfate + Thioredoxin + H+ <=> L-Homocysteine + Sulfite + Thioredoxin disulfide + Acetate (R02026). Catalysed by cystathionine gamma-synthase: D1F64_08645; O-acetylhomoserine (thiol)-lyase: D1F64_18565.
O-Acetyl-L-homoserine => L-Cystathionine. O-Acetyl-L-homoserine + L-Cysteine <=> L-Cystathionine + Acetate (R03217, EC 2.5.1.48). Catalysed by cystathionine gamma-synthase: D1F64_08645.
O-Succinyl-L-homoserine => 2-Oxobutanoate. O-Succinyl-L-homoserine + H2O <=> 2-Oxobutanoate + Succinate + Ammonia (R00999, EC 2.5.1.48). Catalysed by cystathionine gamma-synthase: D1F64_08645.
2-Oxobutanoate <=> (S)-2-Aminobutanoate. (S)-2-Aminobutanoate + 2-Oxoglutarate <=> 2-Oxobutanoate + L-Glutamate (R10991, EC 2.6.1.42). Catalysed by branched-chain amino acid aminotransferase: D1F64_07360, D1F64_17280, D1F64_19180.
(S)-2-Aminobutanoate => gamma-L-Glutamyl-L-2-aminobutyrate. ATP + L-Glutamate + (S)-2-Aminobutanoate <=> ADP + Orthophosphate + gamma-L-Glutamyl-L-2-aminobutyrate (R10993, EC 6.3.2.2). Catalysed by glutamate---cysteine ligase: D1F64_04110.
O-Succinyl-L-homoserine => L-Homocysteine. O-Succinyl-L-homoserine + Hydrogen sulfide <=> L-Homocysteine + Succinate (R01288, EC 2.5.1.48, 2.5.1.-). Catalysed by cystathionine gamma-synthase: D1F64_08645; O-succinylhomoserine sulfhydrylase: D1F64_05675.
L-Cysteine <=> Pyruvate. L-Cysteine + H2O <=> Hydrogen sulfide + Pyruvate + Ammonia (R00782, EC 4.4.1.13). Catalysed by cysteine-S-conjugate beta-lyase: metC.
3-Sulfino-L-alanine => 3-Sulfinylpyruvate. 3-Sulfino-L-alanine + 2-Oxoglutarate <=> 3-Sulfinylpyruvate + L-Glutamate (R02619, EC 2.6.1.1). Catalysed by aspartate aminotransferase: D1F64_21180.
Mercaptopyruvate => Pyruvate. Mercaptopyruvate + Thioredoxin <=> Hydrogen sulfide + Pyruvate + Thioredoxin disulfide (R03105, EC 2.8.1.2). Catalysed by thiosulfate/3-mercaptopyruvate sulfurtransferase: D1F64_08615, D1F64_13850.
L-Cysteine <=> Mercaptopyruvate. L-Cysteine + 2-Oxoglutarate <=> Mercaptopyruvate + Glutamate (R00896, EC 2.6.1.1). Catalysed by aspartate aminotransferase: D1F64_21180.
L-Cysteate <=> 3-Sulfopyruvate. L-Cysteate + 2-Oxoglutarate <=> 3-Sulfopyruvate + L-Glutamate (R02433, EC 2.6.1.1). Catalysed by aspartate aminotransferase: D1F64_21180.
L-Cystine => Thiocysteine. L-Cystine + H2O <=> Pyruvate + Ammonia + Thiocysteine (R02408, EC 4.4.1.13). Catalysed by cysteine-S-conjugate beta-lyase: metC.
L-Serine => Dehydroalanine. L-Serine <=> Dehydroalanine + H2O (R00590, EC 4.3.1.17). Catalysed by L-serine dehydratase: D1F64_13710.
O-Phospho-L-serine => L-Cysteine. O-Phospho-L-serine + Hydrogen sulfide <=> L-Cysteine + Orthophosphate (R07274, EC 2.5.1.47). Catalysed by cysteine synthase: cysK, D1F64_13835.
1-Aminocyclopropane-1-carboxylate => 2-Oxobutanoate. 1-Aminocyclopropane-1-carboxylate + H2O <=> 2-Oxobutanoate + Ammonia (R00997, EC 3.5.99.7). Catalysed by 1-aminocyclopropane-1-carboxylate deaminase: D1F64_08555.
(2R)-3-Sulfolactate <=> 3-Sulfopyruvate. (2R)-3-Sulfolactate + NAD+ <=> 3-Sulfopyruvate + NADH + H+ (R07136, EC 1.1.1.37). Catalysed by malate dehydrogenase: mdh (D1F64_01870).

## Modules complete in this genome
Cysteine biosynthesis, serine => cysteine (M00021)
Methionine biosynthesis, aspartate => homoserine => methionine (M00017)
